Recognition of fungal and bacterial pathogens and immunity response

Organism: Phaseolus vulgaris
Source: Plant Reactome R-PVU-9611432; GO: response to stress (GO:0006950)

Inferred computationally, by protein orthology, from the curated rice pathway; names of forms and residue numbers follow that pathway's proteins.

Part of: Responses to stimuli: biotic stimuli and stresses

Steps, following the curated links (steps without a link are placed after those that make their inputs):

Step 1: Fungal recognition by LYP6 step 3: activation of Rac1
Inputs: GTP [cytosol] + Rac1GTPase:GDP [plasma membrane]
Outputs: GDP [cytosol] + Rac1GTPase:GTP [plasma membrane]
Catalysed by: chitin:LYP6:phospho-CERK1:RacGEF1 [plasma membrane], guanyl-nucleotide exchange factor activity
Where:
  Rac1GTPase:GDP = complex of RAC1 (ROP9), GDP
  Rac1GTPase:GTP = complex of RAC1 (ROP9)
  chitin:LYP6:phospho-CERK1:RacGEF1 = complex of chitin:LYP6, Homologues of phosphorylated-CERK1, Ghost homologue of RacGEF1
  chitin:LYP6 = complex of Ghost homologue of LYP6, chitin (from fungal pathogen)
  chitin (from fungal pathogen) = complex of GlcNAc
  GlcNAc = aldehydo-N-acetyl-D-glucosamine
  Homologues of phosphorylated-CERK1 = any of phospho-phosphorylated-CERK1 (LOC137832201), phospho-phosphorylated-CERK1 (LOC137830922), phospho-phosphorylated-CERK1 (PHAVU_008G211200g), phospho-phosphorylated-CERK1 (PHAVU_008G211100g)
  phospho-phosphorylated-CERK1 (LOC137832201): with phosphorylated residue
  phospho-phosphorylated-CERK1 (LOC137830922): with phosphorylated residue
  phospho-phosphorylated-CERK1 (PHAVU_008G211200g): with phosphorylated residue
  phospho-phosphorylated-CERK1 (PHAVU_008G211100g): with phosphorylated residue
Leads to: step 7

Step 2: Fungal recognition by LYP4 step 3: activation of Rac1
Inputs: GTP [cytosol] + Rac1GTPase:GDP [plasma membrane]
Outputs: GDP [cytosol] + Rac1GTPase:GTP [plasma membrane]
Catalysed by: chitin:LYP4:phospho-CERK1:RacGEF1 [plasma membrane], guanyl-nucleotide exchange factor activity
Where:
  chitin:LYP4:phospho-CERK1:RacGEF1 = complex of chitin:LYP4, Homologues of phosphorylated-CERK1, Ghost homologue of RacGEF1
  chitin:LYP4 = complex of Ghost homologue of LYP4, chitin (from fungal pathogen)
Leads to: step 7

Step 3: Fungal recognition Step 3: activation of Rac1 by Chitin: CEBiP:-phospho-CERK1:RacGEF1
Inputs: GTP [cytosol] + 2 Rac1GTPase:GDP [plasma membrane]
Outputs: GDP [cytosol] + Rac1GTPase:GTP [plasma membrane]
Catalysed by: Chitin:CEBiP:PhosCERK1:RacGEF1 [plasma membrane], guanyl-nucleotide exchange factor activity
Where:
  Chitin:CEBiP:PhosCERK1:RacGEF1 = complex of Ghost homologue of RacGEF1, Homologues of phosphorylated-CERK1, 2xCEBiP:Chitin
  2xCEBiP:Chitin = complex of 2 Ghost homologue of CEBiP, chitin (from fungal pathogen)
Leads to: step 7

Step 4: Bacterial pathogen recognition by LYP4 step 3: activation of Rac1
Inputs: GTP [cytosol] + Rac1GTPase:GDP [plasma membrane]
Outputs: GDP [cytosol] + Rac1GTPase:GTP [plasma membrane]
Catalysed by: peptidoglycan:LYP4:Phospho-CERK1:RacGEF1: [plasma membrane], guanyl-nucleotide exchange factor activity
Where:
  peptidoglycan:LYP4:Phospho-CERK1:RacGEF1: = complex of peptidoglycan:LYP4, Homologues of phosphorylated-CERK1, Ghost homologue of RacGEF1
  peptidoglycan:LYP4 = complex of Ghost homologue of LYP4, Peptidoglycan (from bacterial pathogen)
  Peptidoglycan (from bacterial pathogen) = complex of peptidoglycan
  peptidoglycan (as a complex) = complex of peptidoglycan
Leads to: step 7

Step 5: dephosphorylation of Rac1:GTP
Inputs: GDP [cytosol] + Rac1GTPase:GTP [plasma membrane]
Outputs: GTP [cytosol] + Rac1GTPase:GDP [plasma membrane]
Positive regulators: LOC137823566 [nucleoplasm]

Step 6: Bacterial recognition by LYP6 step3:activation of Rac1 by LYP6:phospho-CERK1:RacGEF1
Inputs: GTP [cytosol] + Rac1GTPase:GDP [plasma membrane]
Outputs: GDP [cytosol] + Rac1GTPase:GTP [plasma membrane]
Catalysed by: peptidoglycan:LYP6:phospho-CERK1:RacGEF1: [plasma membrane], GTP-dependent protein kinase activity (EC 2.7.11)
Where:
  peptidoglycan:LYP6:phospho-CERK1:RacGEF1: = complex of peptidoglycan:LYP6, Homologues of phosphorylated-CERK1, Ghost homologue of RacGEF1
  peptidoglycan:LYP6 = complex of Ghost homologue of LYP6, Peptidoglycan (from bacterial pathogen)
Leads to: step 7

Step 7: RBOHB generate superoxide in plasma membrane in response to biotic stress
Inputs: O2 + NADPH
Outputs: NADP+ + H+ + O2.-
Location: cytosol
Catalysed by: Homologues of phosphorylated-RBOHB [plasma membrane], oxidoreductase activity, acting on NAD(P)H (EC 1.6)
Where:
  O2.- = superoxide
  Homologues of phosphorylated-RBOHB = any of phospho-phosphorylated-RBOHB (LOC137830030), phospho-phosphorylated-RBOHB
  phospho-phosphorylated-RBOHB (LOC137830030): with phosphorylated residue
  phospho-phosphorylated-RBOHB: with phosphorylated residue

Step 8: phosphorylation of SPL11
Inputs: Homologues of SPL11
Outputs: Homologues of phosphorylated-SPL11
Location: nucleoplasm
Catalysed by: LOC137823566, protein kinase activity
Where:
  Homologues of SPL11 = any of SPL11 (PHAVU_008G099500g), SPL11 (PHAVU_011G064700g)
  Homologues of phosphorylated-SPL11 = any of phospho-phosphorylated-SPL11 (PHAVU_008G099500g), phospho-phosphorylated-SPL11 (PHAVU_011G064700g)
  phospho-phosphorylated-SPL11 (PHAVU_008G099500g): with phosphorylated residue
  phospho-phosphorylated-SPL11 (PHAVU_011G064700g): with phosphorylated residue

Step 9: ubiquitination of SPIN6
Inputs: LOC137823566
Outputs: LOC137823566 {ubiquitinylated lysine}
Location: nucleoplasm
Catalysed by: Homologues of phosphorylated-SPL11, ubiquitin-ubiquitin ligase activity

Step 10: Superoxide dismutase cytosol
Inputs: H+ + O2.-
Outputs: O2 + H2O2
Location: cytosol
Catalysed by: CSD1, superoxide dismutase copper chaperone activity
Follows, from another pathway: RBOHs generate superoxide from oxygen in plasma membrane (in Generation of superoxide radicals)
Leads on, in another pathway, to: Catalase cytosol (in Removal of superoxide radicals)

Step 11: phosphorylation of RBOHB by SDS2 complex
Inputs: Homologues of RBOHB
Outputs: Homologues of phosphorylated-RBOHB
Location: plasma membrane
Catalysed by: Homologues of phosphorylated-RLCK176 [cytosol], protein kinase activity
Where:
  Homologues of RBOHB = any of RBOHB (LOC137830030), RBOHB
  Homologues of phosphorylated-RLCK176 = any of phospho-phosphorylated-RLCK176 (LOC137810962), phospho-phosphorylated-RLCK176 (LOC137817034)
  phospho-phosphorylated-RLCK176 (LOC137810962): with phosphorylated residue
  phospho-phosphorylated-RLCK176 (LOC137817034): with phosphorylated residue

Genes (13): CSD1, LOC137810962, LOC137817034, LOC137823566, LOC137830030, LOC137830922, LOC137832201, PHAVU_008G099500g, PHAVU_008G211100g, PHAVU_008G211200g, PHAVU_011G064700g, RBOHB, ROP9